AGORA2 Ruminococcus faecis ERR1022432: genome-scale metabolic model of Ruminococcus faecis ERR1022432 (version 2.01)
AGORA2 reconstructs the metabolism of human-associated microbes: drafts from KBase/ModelSEED refined with the DEMETER pipeline (Heinken et al. 2023, PMID 36658342).

The model has 1199 reactions, 1089 metabolites and 1517 genes. Metabolites by compartment: cytosol 959, extracellular space 130.

Subsystems (reactions, genes):
- Glycerophospholipid metabolism: 178, 43
- Exchange/demand reaction: 141, 248
- Transport, extracellular: 138, 220
- Fatty acid synthesis: 88, 20
- Nucleotide interconversion: 49, 73
- Cell wall biosynthesis: 48, 46
- Glycolysis/gluconeogenesis: 32, 65
- Vitamin B12 metabolism: 25, 30
- Pyrimidine synthesis: 23, 44
- Starch and sucrose metabolism: 22, 49
- Valine, leucine, and isoleucine metabolism: 21, 31
- Folate metabolism: 21, 29
- Pyruvate metabolism: 20, 44
- Methionine and cysteine metabolism: 18, 36
- Peptide metabolism: 18, 7
- Pentose phosphate pathway: 18, 48
- NAD metabolism: 16, 27
- Aminosugar metabolism: 15, 34
- Pyrimidine catabolism: 15, 20
- Arginine and proline metabolism: 14, 34
- Terpenoid backbone biosynthesis: 14, 19
- Ubiquinone and other terpenoid-quinone biosynthesis: 13, 0
- Purine catabolism: 12, 34
- Pentose and glucuronate interconversions: 12, 22
- Glycine, serine, alanine, and threonine metabolism: 12, 29
- Purine synthesis: 11, 19
- Histidine metabolism: 11, 21
- CoA synthesis: 10, 14
- Vitamin B2 metabolism: 10, 19
- Phenylalanine metabolism: 10, 25
- Fructose and mannose metabolism: 10, 21
- Tryptophan metabolism: 9, 17
- Thiamine metabolism: 9, 21
- Citric acid cycle: 9, 15
- Fatty acid oxidation: 8, 8
- Urea cycle: 8, 18
- Lysine metabolism: 7, 15
- Vitamin B6 metabolism: 7, 12
- Alanine and aspartate metabolism: 7, 19
- Reactions with no subsystem: 7, 21
- Galactose metabolism: 7, 29
- Plant polysaccharide degradation: 6, 18
- Glyoxylate and dicarboxylate metabolism: 6, 15
- Biotin metabolism: 5, 11
- Glutamate metabolism: 5, 20
- Propanoate metabolism: 4, 14
- Beta-alanine metabolism: 4, 2
- Nucleotide salvage pathway: 4, 6
- Heme synthesis: 4, 5
- Cholesterol metabolism: 4, 7
- Inositol phosphate metabolism: 4, 3
- Unassigned: 4, 12
- Ascorbate and aldarate metabolism: 3, 2
- Tyrosine metabolism: 3, 11
- Butanoate metabolism: 2, 2
- Glutathione metabolism: 2, 7
- Nucleotide sugar metabolism: 2, 4
- Lipopolysaccharide biosynthesis: 2, 6
- tRNA Charging: 2, 3
- Benzoate degradation: 1, 5
- Methane metabolism: 1, 3
- Tetrahydrobiopterin metabolism: 1, 2
- Squalene and cholesterol synthesis: 1, 2
- Oxidative phosphorylation: 1, 3
- Others: 1, 1
- Selenoamino acid metabolism: 1, 2
- Naphthalene degradation: 1, 2
- ROS detoxification: 1, 4
- Sulfur metabolism: 1, 3